# Niban3
Organism: Mus musculus (translated from human by orthology)
Identifier: D3YZB0

Regulation collected from pathway and interaction resources:
1. Ar (Androgen receptor) regulates transcription of Niban3 [HTRIdb; PMID 20610535]
2. Foxp3 (Forkhead box protein P3) regulates transcription of Niban3 [HTRIdb; PMID 20554955]